Path2Models BMID000000141476: Lipopolysaccharide biosynthesis
Organism: cyanobacterium UCYN-A
11 reactions and 10 genes.
The model assigns no subsystems; reactions are grouped by the KEGG pathway of their KEGG reaction, so a group may be only a fragment of its pathway. Arrows are two-way because the pipeline did not curate directions.

1. D-glycero-beta-D-manno-heptose-7-phosphate aldose-ketose-isomerase, EC 5.3.1.28
   sedoheptulose 7-phosphate(2-) ⇌ D-glycero-beta-D-manno-heptose 7-phosphate  (intracellular)
   Genes: UCYN_08450
   KEGG R05645

2. D-glycero-beta-D-manno-heptose 1,7-bisphosphate 7-phosphohydrolase, EC 3.1.3.82
   D-glycero-beta-D-manno-heptose 1,7-bisphosphate + H2O ⇌ D-glycero-beta-D-manno-heptose 1-phosphate + phosphate  (intracellular)
   Genes: UCYN_08460
   KEGG R05647

3. UDP-3-O-[(3R)-3-hydroxymyristoyl]-N-acetylglucosamine amidohydrolase, EC 3.5.1.108
   H2O + UDP-3-O-[(3R)-3-hydroxytetradecanoyl]-N-acetyl-alpha-D-glucosamine ⇌ UDP-3-O-[(3R)-3-hydroxytetradecanoyl]-D-glucosamine(1-) + acetate  (intracellular)
   Genes: UCYN_03720 or MetaCyc_GI71_354_MONOMER
   KEGG R04587

4. (3R)-3-hydroxymyristoyl-[acyl-carrier protein]:UDP-3-O-[(3R)-3-hydroxymyristoyl]-alpha-D-glucosamine N-acetyltransferase, EC 2.3.1.191
   UDP-2,3-bis(3-hydroxytetradecanoyl)-D-glucosamine(2-) + holo-[acyl-carrier protein] ⇌ (3R)-3-Hydroxytetradecanoyl-[acyl-carrier protein] + UDP-3-O-[(3R)-3-hydroxytetradecanoyl]-D-glucosamine(1-)  (intracellular)
   Genes: UCYN_04090
   KEGG R04550

5. (R)-3-Hydroxytetradecanoly-[acyl-carrier-protein]:UDP-N-acetyl-glucosamine 3-O-(3-hydroxytetradecanoyl)transferase, EC 2.3.1.129
   UDP-3-O-[(3R)-3-hydroxytetradecanoyl]-N-acetyl-alpha-D-glucosamine + holo-[acyl-carrier protein] ⇌ (3R)-3-Hydroxytetradecanoyl-[acyl-carrier protein] + UDP-N-acetyl-alpha-D-glucosamine(2-)  (intracellular)
   Genes: UCYN_01230
   KEGG R04567

6. ATP:D-glycero-alpha-D-manno-heptose 7-phosphate 1-phosphotransferase, EC 2.7.1.168
   H(+) + D-glycero-alpha-D-manno-heptose 1,7-bisphosphate + ADP ⇌ ATP + D-glycero-alpha-D-manno-heptose 7-phosphate  (intracellular)
   Genes: UCYN_11570
   KEGG R09770

7. D-glycero-alpha-D-manno-heptose 7-phosphate aldose-ketose-isomerase, EC 5.3.1.28
   sedoheptulose 7-phosphate(2-) ⇌ D-glycero-alpha-D-manno-heptose 7-phosphate  (intracellular)
   Genes: UCYN_08450
   KEGG R09769

8. D-glycero-alpha-D-manno-heptose 1,7-bisphosphate 7-phosphohydrolase, EC 3.1.3.83
   H2O + D-glycero-alpha-D-manno-heptose 1,7-bisphosphate ⇌ D-glycero-alpha-D-manno-heptose 1-phosphate + phosphate  (intracellular)
   Genes: UCYN_08460
   KEGG R09771

9. ATP:2,3,2',3'-tetrakis(3-hydroxytetradecanoyl)-D-glucosaminyl-beta-D-1,6-glucosaminyl-alpha-phosphate 4-O'-phosphotransferase, EC 2.7.1.130
   H(+) + lipid IVA(4-) + ADP ⇌ lipid A disaccharide + ATP  (intracellular)
   KEGG R04657

10. UDP-2,3-bis(3-hydroxytetradecanoyl)glucosamine:2,3-bis-(3-hydroxytetradecanoyl)-alpha-D-glucosaminyl-1-phosphate 2,3-bis(3-hydroxytetradecanoyl)-glucosaminyltransferase, EC 2.4.1.182
   H(+) + lipid A disaccharide + UDP ⇌ UDP-2,3-bis(3-hydroxytetradecanoyl)-D-glucosamine(2-) + lipid X(2-)  (intracellular)
   Genes: UCYN_01220 or UCYN_08110 or MetaCyc_GI71_114_MONOMER
   KEGG R04606

11. UDP-2,3-bis[(3R)-3-hydroxymyristoyl]-alpha-D-glucosamine 2,3-bis[(3R)-3-hydroxymyristoyl]-beta-D-glucosaminyl 1-phosphate phosphohydrolase, EC 3.6.1.54
   2 H(+) + lipid X(2-) + UMP(2-) ⇌ UDP-2,3-bis(3-hydroxytetradecanoyl)-D-glucosamine(2-) + H2O  (intracellular)
   KEGG R04549

Genes: UCYN_01220, UCYN_08110, MetaCyc_GI71_114_MONOMER, UCYN_08450, UCYN_08460, UCYN_04090, UCYN_03720, MetaCyc_GI71_354_MONOMER, UCYN_01230, UCYN_11570